Pathway: Caffeine metabolism - Vigna unguiculata (cowpea)
KEGG pathway vun00232
Organism: Vigna unguiculata (cowpea) (Eukaryotes > Plants > Eudicots > Pea family)
Derived from the reference map by orthology, which does not show that the pathway is active here.
Class: Metabolism > Biosynthesis of other secondary metabolites

[Reactions]
  1-Methylxanthine => 1-Methyluric acid. 1-Methylxanthine + H2O + Oxygen <=> 1-Methyluric acid + Hydrogen peroxide (R07942, EC 1.17.3.2). Catalysed by xanthine dehydrogenase/oxidase: 114185523.
  1,3,7-Trimethyluric acid => 3,6,8-Trimethylallantoin. 1,3,7-Trimethyluric acid + Oxygen + 2 H2O <=> 3,6,8-Trimethylallantoin + CO2 + Hydrogen peroxide (R07981, EC 1.7.3.3). Catalysed by urate oxidase: 114189624.
  1,7-Dimethylxanthine => 1,7-Dimethyluric acid. 1,7-Dimethylxanthine + Oxygen + H2O <=> 1,7-Dimethyluric acid + Hydrogen peroxide (R07977, EC 1.17.3.2). Catalysed by xanthine dehydrogenase/oxidase: 114185523.
  Theobromine => 3,7-Dimethyluric acid. Theobromine + H2O + Oxygen <=> 3,7-Dimethyluric acid + Hydrogen peroxide (R07978, EC 1.17.3.2). Catalysed by xanthine dehydrogenase/oxidase: 114185523.
  7-Methylxanthine => 7-Methyluric acid. 7-Methylxanthine + Oxygen + H2O <=> 7-Methyluric acid + Hydrogen peroxide (R07979, EC 1.17.3.2). Catalysed by xanthine dehydrogenase/oxidase: 114185523.
